Glycine, serine and threonine metabolism - Campylobacter blaseri
KEGG pathway cbla00260
Organism: Campylobacter blaseri (Prokaryotes > Bacteria > Campylobacterota > Campylobacter)
The steps and any description are KEGG's general ones. This genome's genes are matched to them by orthology.
Class: Metabolism > Amino acid metabolism

Threonine biosynthesis, aspartate => homoserine => threonine (module M00018, complete in this genome):
1) L-Aspartate => 4-Phospho-L-aspartate. ATP + L-Aspartate <=> ADP + 4-Phospho-L-aspartate (R00480, EC 2.7.2.4). Catalysed by aspartate kinase: lysC (CBLAS_0651).
2) 4-Phospho-L-aspartate => L-Aspartate 4-semialdehyde. L-Aspartate 4-semialdehyde + Orthophosphate + NADP+ <=> 4-Phospho-L-aspartate + NADPH + H+ (R02291, EC 1.2.1.11). Catalysed by aspartate-semialdehyde dehydrogenase: asd (CBLAS_1472).
3) L-Aspartate 4-semialdehyde <=> L-Homoserine. L-Homoserine + NAD+ <=> L-Aspartate 4-semialdehyde + NADH + H+ (R01773, EC 1.1.1.3). Catalysed by homoserine dehydrogenase: hom (CBLAS_0178). Alternatively: L-Homoserine + NADP+ <=> L-Aspartate 4-semialdehyde + NADPH + H+ (R01775, EC 1.1.1.3). Catalysed by homoserine dehydrogenase: hom.
4) L-Homoserine => O-Phospho-L-homoserine. ATP + L-Homoserine <=> ADP + O-Phospho-L-homoserine (R01771, EC 2.7.1.39). Catalysed by homoserine kinase: thrB (CBLAS_1503).
5) O-Phospho-L-homoserine => L-Threonine. O-Phospho-L-homoserine + H2O <=> L-Threonine + Orthophosphate (R01466, EC 4.2.3.1). Catalysed by threonine synthase: thrC (CBLAS_0679).

Serine biosynthesis, glycerate-3P => serine (module M00020, complete in this genome):
1) 3-Phospho-D-glycerate <=> 3-Phosphonooxypyruvate. 3-Phospho-D-glycerate + NAD+ <=> 3-Phosphonooxypyruvate + NADH + H+ (R01513, EC 1.1.1.95). Catalysed by D-3-phosphoglycerate dehydrogenase / 2-oxoglutarate reductase: serA (CBLAS_0538).
2) 3-Phosphonooxypyruvate <=> O-Phospho-L-serine. O-Phospho-L-serine + 2-Oxoglutarate <=> 3-Phosphonooxypyruvate + L-Glutamate (R04173, EC 2.6.1.52). Catalysed by phosphoserine aminotransferase: serC (CBLAS_0233).
3) O-Phospho-L-serine => L-Serine. O-Phospho-L-serine + H2O <=> L-Serine + Orthophosphate (R00582, EC 3.1.3.3). Catalysed by phosphoserine phosphatase: serB (CBLAS_0219).

Further reactions:
* Glycine <=> L-Serine. 5,10-Methylenetetrahydrofolate + Glycine + H2O <=> Tetrahydrofolate + L-Serine (R00945, EC 2.1.2.1). Catalysed by glycine hydroxymethyltransferase: glyA (CBLAS_0311).
* L-Serine => Pyruvate. L-Serine <=> Pyruvate + Ammonia (R00220, EC 4.3.1.19). Catalysed by threonine dehydratase: ilvA (CBLAS_0751).
* L-Threonine <=> Glycine. L-Threonine <=> Glycine + Acetaldehyde (R00751, EC 4.1.2.48). Catalysed by threonine aldolase: ltaE (CBLAS_0259).
* Glycine <=> L-Allothreonine. L-Allothreonine <=> Glycine + Acetaldehyde (R06171, EC 4.1.2.48). Catalysed by threonine aldolase: ltaE.
* L-Allothreonine => L-2-Amino-3-oxobutanoic acid. L-Allothreonine + NADP+ <=> L-2-Amino-3-oxobutanoic acid + NADPH + H+ (R10851, EC 1.1.1.381). Catalysed by 3-hydroxy acid dehydrogenase / malonic semialdehyde reductase: CBLAS_0748.
* L-Threonine => 2-Oxobutanoate. L-Threonine <=> 2-Oxobutanoate + Ammonia (R00996, EC 4.3.1.19). Catalysed by threonine dehydratase: ilvA.
* L-Serine <=> D-Serine (R00589, EC 5.1.1.10). Catalysed by amino-acid racemase: CBLAS_1101.
* L-Serine => Phosphatidylserine. CDP-diacylglycerol + L-Serine <=> CMP + Phosphatidylserine (R01800, EC 2.7.8.8). Catalysed by CDP-diacylglycerol---serine O-phosphatidyltransferase: pssA (CBLAS_0336).
* L-Serine => L-Tryptophan. L-Serine + Indoleglycerol phosphate <=> L-Tryptophan + D-Glyceraldehyde 3-phosphate + H2O (R02722, EC 4.2.1.20). Catalysed by tryptophan synthase alpha chain: trpA (CBLAS_0777); tryptophan synthase beta chain: trpB (CBLAS_0776).
* D-Glycerate => 2-Phospho-D-glycerate. D-Glycerate + ATP <=> 2-Phospho-D-glycerate + ADP (R08572, EC 2.7.1.165). Catalysed by glycerate 2-kinase: garK (CBLAS_1645).
* 2-Phospho-D-glycerate <=> 3-Phospho-D-glycerate (R01518, EC 5.4.2.12). Catalysed by 2,3-bisphosphoglycerate-independent phosphoglycerate mutase: pgm (CBLAS_0272).

Modules complete in this genome:
* Serine biosynthesis, glycerate-3P => serine (M00020)
* Threonine biosynthesis, aspartate => homoserine => threonine (M00018)
